Pathway: Sulfur metabolism - Acidothermus cellulolyticus
KEGG pathway ace00920
Organism: Acidothermus cellulolyticus (Prokaryotes > Bacteria > Actinomycetota > Acidothermus)
The steps and any description are KEGG's general ones. This genome's genes are matched to them by orthology.
Class: Metabolism > Energy metabolism

Assimilatory sulfate reduction, sulfate => H2S (module M00176, partly present)
1. Sulfate <=> Adenylyl sulfate. ATP + Sulfate <=> Diphosphate + Adenylyl sulfate (R00529, EC 2.7.7.4). Catalysed by sulfate adenylyltransferase subunit 1: Acel_1617; sulfate adenylyltransferase subunit 2: Acel_1618.
2. Adenylyl sulfate => 3'-Phosphoadenylyl sulfate. ATP + Adenylyl sulfate <=> ADP + 3'-Phosphoadenylyl sulfate (R00509, EC 2.7.1.25). Catalysed by adenylylsulfate kinase: Acel_1619.
3. 3'-Phosphoadenylyl sulfate => Sulfite. Thioredoxin + 3'-Phosphoadenylyl sulfate <=> Thioredoxin disulfide + Sulfite + Adenosine 3',5'-bisphosphate (R02021, EC 1.8.4.8). Catalysed by phosphoadenosine phosphosulfate reductase: Acel_2054.
4. Sulfite <=> Hydrogen sulfide. Reaction R00858 or R00859. No gene is listed for this step.

Further reactions
Hydrogen sulfide => Polysulfide. n Hydrogen sulfide + n Quinone <=> Polysulfide + n Hydroquinone (R10152, EC 1.8.5.4). Catalysed by sulfide:quinone oxidoreductase: Acel_0523.
Thiosulfate => Sulfite. Thiosulfate + Cyanide ion <=> Sulfite + Thiocyanate (R01931, EC 2.8.1.1). Catalysed by thiosulfate/3-mercaptopyruvate sulfurtransferase: Acel_0059, Acel_1417.
